FMN biosynthesis in Turnix velox

Class: Cofactor biosynthesis. Proteins placed by automatic annotation (unreviewed entries).

Sub-pathway: FMN from riboflavin (ATP route)
Step 1 of 1: riboflavin kinase (EC 2.7.1.26). Genes: Rfk (TURVEL_R03564, A0A7L3LMQ4)
  riboflavin + ATP = FMN + ADP + H(+) [RHEA:14357]
